Ribosome 30S subunit in Siccibacter colletis YSD YN2

Genome GCF_025914095.1 (Gammaproteobacteria); 10 of 21 orthologous groups present.

- RpsA, Ribosomal protein S1 (COG0539): KFZ77_RS06610 (WP_031520202.1, 557 aa)
- RpsB, Ribosomal protein S2 (COG0052): KFZ77_RS03845 (WP_024549340.1, 241 aa)
- RpsD, Ribosomal protein S4 or related protein (COG0522): KFZ77_RS01785 (WP_031523916.1, 206 aa)
- RpsE, Ribosomal protein S5 (COG0098): KFZ77_RS01750 (WP_024549507.1, 166 aa)
- RpsF, Ribosomal protein S6 (COG0360): KFZ77_RS17220 (WP_031521594.1, 131 aa)
- RpsH, Ribosomal protein S8 (COG0096): KFZ77_RS01735 (WP_031523908.1, 130 aa)
- RpsI, Ribosomal protein S9 (COG0103): KFZ77_RS02130 (WP_031519092.1, 130 aa)
- RpsJ, Ribosomal protein S10 (COG0051): KFZ77_RS01660 (WP_001181005.1, 103 aa)
- RpsL, Ribosomal protein S12 (COG0048): KFZ77_RS01625 (WP_000246815.1, 124 aa)
- RpsP, Ribosomal protein S16 (COG0228): KFZ77_RS14755 (WP_031523143.1, 82 aa)
Not found in this genome: RpsC (COG0092), RpsG (COG0049), RpsK (COG0100), RpsM (COG0099), RpsN (COG0199), RpsO (COG0184), RpsQ (COG0186), RpsR (COG0238), RpsS (COG0185), RpsT (COG0268), RpsU (COG0828)
